Organism: Tripterygium wilfordii
Source: MapMan bin assignment (PLAZA 5.0)

Genes assigned to this bin (20):
TWI77G0408 TWI14G0893 TWI81G0340 TWI12G0899 TWI73G0458 TWI75G0518 TWI38G1551 TWI23G0397 TWI15G0378 TWI74G1405 TWI79G0968 TWI12G1284 TWI53G0703 TWI53G1785 TWI77G0289 TWI32G0701 TWI18G0643 TWI53G1784 TWI81G0201 TWI15G0762

MapMan bin: Protein homeostasis > proteolysis > serine-type peptidase activities > S54-class protease (RBL))
Identifier: 19.4.2.6
Parent bin: Protein homeostasis > proteolysis > serine-type peptidase activities
